ABC transporters - Rhodoluna lacicola
KEGG pathway rla02010
Organism: Rhodoluna lacicola (Prokaryotes > Bacteria > Actinomycetota > Rhodoluna)
The steps and any description are KEGG's general ones. This genome's genes are matched to them by orthology.
Class: Environmental Information Processing > Membrane transport

## Interactions and regulation (reference wiring, genes placed by orthology)
- Key: -> activation, -| inhibition, => induced expression, =| repressed expression, --- binding, -+- dissociation, ..> indirect effect, -/- lost interaction, ... state change.
- Orthophosphate is linked to the complex of Rhola_00004540 [pstB] + Rhola_00004530 [pstA] + Rhola_00004520 [pstC] + Rhola_00004550 [pstS]/Rhola_00004560 [pstS] (relation type not given)
- Lipopolysaccharide is linked to the complex of Rhola_00000160 [wzt] + Rhola_00000150 [wzm] (relation type not given)
- Teichoic acid is linked to the complex of Rhola_00012870 [tagH] + Rhola_00012880 [tagG] (relation type not given)
- Spermidine/Putrescine is linked to the complex of Rhola_00004380 [potA] + Rhola_00004390 [potB] + Rhola_00004400 [potC] + Rhola_00004370 [potD] (relation type not given)
- Thiamine is linked to the complex of Rhola_00000610 [thiP] + Rhola_00000620 [thiB] (relation type not given)
- Fe3+ is linked to the complex of Rhola_00001420 [afuC] + Rhola_00001430 [afuB] + Rhola_00001440 [afuA] (relation type not given)
- Maltose/Maltodextrin is linked to Rhola_00010530 [msmX] (relation type not given)
- Betaine/Choline/L-Proline is linked to the complex of Rhola_00000780 [opuA] + Rhola_00000770 [opuBD]/Rhola_00000790 [opuBD] + Rhola_00000800 [opuC] (relation type not given)
- Galactose oligosaccharide/Cyclomaltodextrin/Maltodextrin is linked to the complex of Rhola_00010530 [msmX] + Rhola_00002270 [cycB] (relation type not given)
- L-Valine/L-Leucine/L-Isoleucine is linked to the complex of Rhola_00011950 [livF] + Rhola_00011940 [livG] + Rhola_00011930 [livM] + Rhola_00011920 [livH] + Rhola_00011960 [livK] (relation type not given)
- Melibiose/Raffinose/Isomaltotriose is linked to Rhola_00010530 [msmX] (relation type not given)
- Mannitol/D-Sorbitol is linked to the complex of Rhola_00010530 [msmX] + Rhola_00001820 [smoG] + Rhola_00001810 [smoF] + Rhola_00001800 [smoE] (relation type not given)
- Sucrose/Maltose/alpha,alpha-Trehalose is linked to Rhola_00010530 [msmX] (relation type not given)
- Cellobiose is linked to Rhola_00010530 [msmX] (relation type not given)
- alpha-1,5-L-Arabinobiose/alpha-1,5-L-Arabinotriose/alpha-1,5-L-Arabinotetraose is linked to Rhola_00010530 [msmX] (relation type not given)
- Chitobiose is linked to Rhola_00010530 [msmX] (relation type not given)
- D-Glucose/D-Mannose is linked to Rhola_00010530 [msmX] (relation type not given)
- Adenosine/Inosine/Uridine is linked to the complex of Rhola_00011510 [bmpA] + Rhola_00011480 [nupC] + Rhola_00011500 [nupA] + Rhola_00011490 [nupB] (relation type not given)
- D-Xylose is linked to the complex of Rhola_00002650 [xylG] + Rhola_00002660 [xylH] + Rhola_00002640 [xylF] (relation type not given)
- AI-2/D-Ribose/D-Xylose is linked to the complex of Rhola_00000980 [rbsA] + Rhola_00000990 [rbsC] + Rhola_00000970 [rbsB] (relation type not given)
- Biotin is linked to Rhola_00007960 [bioY] (relation type not given)
- Biotin is linked to the complex of Rhola_00009210 [ecfT] + Rhola_00007960 [bioY] (relation type not given)
- myo-Inositol is linked to the complex of Rhola_00003350 [inositol transport system ATP-binding protein] + Rhola_00003360 [inositol transport system permease protein] + Rhola_00003340 [inositol transport system substrate-binding protein] (relation type not given)

## Genes
- Rhola_00001440: ABC-type Fe3+ transport system, periplasmic component [K02012]
- Rhola_00001430: ABC-type Fe3+ transport system, permease component [K02011]
- Rhola_00001420: ABC-type spermidine/putrescine transport systems, ATPase component [K02010; EC 7.2.2.7]
- Rhola_00000620: ABC transporter periplasmic binding protein, thiB subfamily [K02064]
- Rhola_00000610: ABC-type Fe3+ transport system, permease component [K02063]
- Rhola_00004370: Spermidine/putrescine-binding periplasmic protein [K11069]
- Rhola_00004400: ABC-type spermidine/putrescine transport system, permease component II [K11070]
- Rhola_00004390: ABC-type spermidine/putrescine transport system, permease component I [K11071]
- Rhola_00004380: ABC-type spermidine/putrescine transport systems, ATPase component [K11072; EC 7.6.2.11]
- Rhola_00000800: Periplasmic glycine betaine/choline-binding (lipo)protein of an ABC-type transport system (osmoprotectant binding protein) [K05845]
- Rhola_00000770: ABC-type proline/glycine betaine transport systems, permease component [K05846]
- Rhola_00000790: ABC-type proline/glycine betaine transport systems, permease component [K05846]
- Rhola_00000780: glycine betaine/L-proline transport ATP binding subunit [K05847; EC 7.6.2.9]
- Rhola_00010530: ABC-type sugar transport systems, ATPase component [K10112; EC 7.5.2.-]
- Rhola_00002270: Maltose-binding periplasmic protein/domains [K15770]
- Rhola_00001800: ABC-type sugar transport system, periplasmic component [K10227]
- Rhola_00001810: ABC-type sugar transport systems, permease component [K10228]
- Rhola_00001820: ABC-type sugar transport system, permease component [K10229]
- Rhola_00011510: putative ABC-type transport system, periplasmic component/surface lipoprotein [K07335]
- Rhola_00011490: ABC-type uncharacterized transport system, permease component [K23535]
- Rhola_00011480: putative ABC-type transport system, permease component [K23536]
- Rhola_00011500: ABC-type uncharacterized transport systems, ATPase component [K23537]
- Rhola_00000970: ABC-type sugar transport system, periplasmic component [K10439]
- Rhola_00000990: Ribose/xylose/arabinose/galactoside ABC-type transport systems, permease component [K10440]
- Rhola_00000980: ABC-type sugar transport system, ATPase component [K10441; EC 7.5.2.7]
- Rhola_00002640: ABC-type xylose transport system, periplasmic component [K10543]
- Rhola_00002660: ABC-type xylose transport system, permease component [K10544]
- Rhola_00002650: ABC-type sugar transport system, ATPase component [K10545; EC 7.5.2.10]
- Rhola_00003340: ABC-type sugar transport system, periplasmic component [K17213]
- Rhola_00003360: Ribose/xylose/arabinose/galactoside ABC-type transport systems, permease component [K17214]
- Rhola_00003350: ABC-type sugar transport system, ATPase component [K17215]
- Rhola_00004550: ABC-type phosphate transport system, periplasmic component [K02040]
- Rhola_00004560: hypothetical protein [K02040]
- Rhola_00004520: phosphate ABC transporter, permease protein PstC [K02037]
- Rhola_00004530: phosphate ABC transporter, permease protein PstA [K02038]
- Rhola_00004540: phosphate ABC transporter, ATP-binding protein [K02036; EC 7.3.2.1]
- Rhola_00011960: ABC-type branched-chain amino acid transport systems, periplasmic component [K01999]
- Rhola_00011920: Branched-chain amino acid ABC-type transport system, permease component [K01997]
- Rhola_00011930: ABC-type branched-chain amino acid transport system, permease component [K01998]
- Rhola_00011940: ABC-type branched-chain amino acid transport systems, ATPase component [K01995]
- Rhola_00011950: ABC-type branched-chain amino acid transport systems, ATPase component [K01996]
- Rhola_00007960: hypothetical protein [K03523]
- Rhola_00009210: ABC-type cobalt transport system, permease component CbiQ-related transporters [K16785]
- Rhola_00000150: ABC-type polysaccharide/polyol phosphate export systems, permease component [K09690]
- Rhola_00000160: ABC-type polysaccharide/polyol phosphate transport system, ATPase component [K09691; EC 7.5.2.14]
- Rhola_00012880: ABC-type polysaccharide/polyol phosphate export systems, permease component [K09692]
- Rhola_00012870: ABC-type polysaccharide/polyol phosphate transport system, ATPase component [K09693; EC 7.5.2.4]
- Rhola_00009300: Cell division protein [K09811]
- Rhola_00009310: cell division ATP-binding protein FtsE [K09812]
